# Carbon fixation pathways in prokaryotes - Halobacterium noricense
KEGG pathway hno00720
Organism: Halobacterium noricense (Prokaryotes > Archaea > Methanobacteriota > Halobacterium)
Projected from a reference pathway through KEGG orthologs, so not all of it need apply to this organism.
Class: Metabolism > Energy metabolism

Carbon fixation is an important pathway for autotrophs living in various environments. Plants and cyanobacteria fix CO2 as organic compounds using solar energy mainly by the reductive pentose phosphate cycle (also called Calvin cycle, Calvin-Benson cycle, or Calvin-Benson-Bassham cycle). There are, at least, five additional carbon fixation pathways known to exist in autotrophic bacteria and archaea, which differ in reducing compounds, energy source, and oxygen sensitivity of enzymes. (i) The reductive citric acid cycle (Arnon-Buchanan cycle) is found in microaerophiles and anaerobes, such as green sulfur bacteria. In one complete turn of this cycle, four molecules of CO2 are fixed by the enzymes that are sensitive to oxygen, resulting in the production of one molecule of oxaloacetate, which is itself an intermediate of the cycle. (ii) The reductive acetyl-CoA pathway (Wood-Ljungdahl pathway) is found in strictly anaerobic bacteria and archaea (Proteobacteria, Planctomycetes, Spirochaetes, and Euryarchaeota), some of which are methane-forming. A bifunctional enzyme, carbon monoxide dehydrogenase/acetyl-CoA synthase, catalyzes the reactions from CO2 to CO and from CO2 to a methyl group, and then to generate acetyl-CoA. (iii) The 3-hydroxypropionate bicycle is found in some green non-sulphur bacteria of the family Chloroflexaceae. In one complete turn of this bicycle, three molecules of bicarbonate are converted into one molecule of pyruvate. In addition, this bicycle provides the secondary benefit of useful intermediates for biosynthesis: acetyl-CoA, glyoxylate, and succinyl-CoA. (iv) The hydroxypropionate-hydroxybutyrate cycle is found in aerobic Crenarchaeota, Acidianus, Metallosphaera, and Sulfolobales. Some of the intermediates and the carboxylation reactions are the same as in the 3-hydroxypropionate bicycle. One complete turn of this cycle generates two molecules of acetyl-CoA, one of which is reutilized in the the cycle and the other is removed for cell material biosynthesis. (v) The dicarboxylate-hydroxybutyrate cycle was named after its intermediates: succinate (a kind of dicarboxylate) and hydroxybutyrate. This cycle has been found only in Ignicoccus hospitals, a strictly anaerobic hyperthermophilic archaea. Recent genome study suggests that this cycle may exist in Desulfurococcales (to which Ignicoccus belongs) and Thermoproteales (a taxon close to the origin of archaea). The first half of the cycle, from acetyl-CoA to succinate-CoA, corresponds to the reductive citric acid cycle and the latter half of the cycle, from succinate-CoA to two molecules of acetyl-CoA, corresponds to the hydroxypropionate-hydroxybutyrate cycle.

Reductive citrate cycle (Arnon-Buchanan cycle) (module M00173, partly present)
(1) Acetyl-CoA => Pyruvate. 2 Reduced ferredoxin + Acetyl-CoA + CO2 + 2 H+ <=> 2 Oxidized ferredoxin + Pyruvate + CoA (R01196, EC 1.2.7.1, 1.2.7.11). Catalysed by pyruvate ferredoxin oxidoreductase alpha subunit: LT974_11045; pyruvate ferredoxin oxidoreductase beta subunit: LT974_11050; 2-oxoglutarate/2-oxoacid ferredoxin oxidoreductase subunit alpha: LT974_03040; 2-oxoglutarate/2-oxoacid ferredoxin oxidoreductase subunit beta: LT974_03035.
(2) Pyruvate => Phosphoenolpyruvate. ATP + Pyruvate + H2O <=> AMP + Phosphoenolpyruvate + Orthophosphate (R00199, EC 2.7.9.2). Catalysed by pyruvate, water dikinase: ppsA (LT974_02405).
(3) Phosphoenolpyruvate => Oxaloacetate. Orthophosphate + Oxaloacetate <=> H2O + Phosphoenolpyruvate + CO2 (R00345, EC 4.1.1.31). Catalysed by phosphoenolpyruvate carboxylase: ppc (LT974_04510).
(4) Oxaloacetate => (S)-Malate. (S)-Malate + NAD+ <=> Oxaloacetate + NADH + H+ (R00342, EC 1.1.1.37). Catalysed by malate dehydrogenase: LT974_15405.
(5) (S)-Malate <=> Fumarate. (S)-Malate <=> Fumarate + H2O (R01082, EC 4.2.1.2). Catalysed by fumarate hydratase, class II: LT974_07485.
(6) Fumarate <=> Succinate. Quinone + Succinate <=> Hydroquinone + Fumarate (R02164, EC 1.3.5.1). Catalysed by succinate dehydrogenase flavoprotein subunit: LT974_09130; succinate dehydrogenase iron-sulfur subunit: LT974_09125; succinate dehydrogenase cytochrome b subunit: sdhC (LT974_09115); succinate dehydrogenase membrane anchor subunit: LT974_09120.
(7) Succinate => Succinyl-CoA. ATP + Succinate + CoA <=> ADP + Orthophosphate + Succinyl-CoA (R00405, EC 6.2.1.5). Catalysed by succinyl-CoA synthetase alpha subunit: sucD (LT974_11190); succinyl-CoA synthetase beta subunit: sucC (LT974_11185).
(8) Succinyl-CoA => 2-Oxoglutarate. 2 Reduced ferredoxin + Succinyl-CoA + CO2 + 2 H+ <=> 2 Oxidized ferredoxin + 2-Oxoglutarate + CoA (R01197, EC 1.2.7.11, 1.2.7.3). Catalysed by 2-oxoglutarate/2-oxoacid ferredoxin oxidoreductase subunit alpha: LT974_03040; 2-oxoglutarate/2-oxoacid ferredoxin oxidoreductase subunit beta: LT974_03035.
(9) 2-Oxoglutarate => Isocitrate. Isocitrate + NADP+ <=> 2-Oxoglutarate + CO2 + NADPH + H+ (R00267, EC 1.1.1.42). Catalysed by isocitrate dehydrogenase: icd (LT974_08445), icd (LT974_12830).
(10) Isocitrate => cis-Aconitate. Isocitrate <=> cis-Aconitate + H2O (R01900, EC 4.2.1.3). Catalysed by aconitate hydratase: LT974_14800.
(11) cis-Aconitate => Citrate. Citrate <=> cis-Aconitate + H2O (R01325, EC 4.2.1.3). Catalysed by aconitate hydratase: LT974_14800.
(12) Citrate => (3S)-Citryl-CoA. Reaction R01322. No gene is listed for this step.
(13) (3S)-Citryl-CoA => Oxaloacetate + Acetyl-CoA. Reaction R00354. No gene is listed for this step.

Dicarboxylate-hydroxybutyrate cycle (module M00374, partly present)
(1) Acetyl-CoA => Pyruvate. Reaction R01196 (LT974_11045, LT974_11050, LT974_03040, LT974_03035), as in step 1 of module M00173.
(2) Pyruvate => Phosphoenolpyruvate. Reaction R00199 (ppsA), as in step 2 of module M00173.
(3) Phosphoenolpyruvate => Oxaloacetate. Reaction R00345 (ppc), as in step 3 of module M00173.
(4) Oxaloacetate => (S)-Malate. Reaction R00342 (LT974_15405), as in step 4 of module M00173.
(5) (S)-Malate <=> Fumarate. Reaction R01082 (LT974_07485), as in step 5 of module M00173.
(6) Fumarate <=> Succinate. Reaction R02164 (LT974_09130, LT974_09125, sdhC, LT974_09120), as in step 6 of module M00173.
(7) Succinate => Succinyl-CoA. Reaction R00405 (sucD, sucC), as in step 7 of module M00173.
(8) Succinyl-CoA => Succinate semialdehyde. Reaction R09280. No gene is listed for this step.
(9) Succinate semialdehyde => 4-Hydroxybutanoic acid. Reaction R09281. No gene is listed for this step.
(10) 4-Hydroxybutanoic acid => 4-Hydroxybutyryl-CoA. Reaction R09279. No gene is listed for this step.
(11) 4-Hydroxybutyryl-CoA => Crotonoyl-CoA. Reaction R10782. No gene is listed for this step.
(12) Crotonoyl-CoA => (S)-3-Hydroxybutanoyl-CoA. (S)-3-Hydroxybutanoyl-CoA <=> Crotonoyl-CoA + H2O (R03026, EC 4.2.1.17). Catalysed by enoyl-CoA hydratase / 3-hydroxyacyl-CoA dehydrogenase: LT974_09090, LT974_08775.
(13) (S)-3-Hydroxybutanoyl-CoA => Acetoacetyl-CoA. (S)-3-Hydroxybutanoyl-CoA + NAD+ <=> Acetoacetyl-CoA + NADH + H+ (R01975, EC 1.1.1.35). Catalysed by enoyl-CoA hydratase / 3-hydroxyacyl-CoA dehydrogenase: LT974_09090, LT974_08775.
(14) Acetoacetyl-CoA => Acetyl-CoA. 2 Acetyl-CoA <=> CoA + Acetoacetyl-CoA (R00238, EC 2.3.1.9). Catalysed by acetyl-CoA C-acetyltransferase: LT974_05405, LT974_08780, LT974_03140.

Further reactions
* (S)-Methylmalonyl-CoA => (R)-Methylmalonyl-CoA. (R)-Methylmalonyl-CoA <=> (S)-Methylmalonyl-CoA (R02765, EC 5.1.99.1). Catalysed by methylmalonyl-CoA/ethylmalonyl-CoA epimerase: mce (LT974_03055).
* (R)-Methylmalonyl-CoA <=> Succinyl-CoA (R00833, EC 5.4.99.2). Catalysed by methylmalonyl-CoA mutase, N-terminal domain: LT974_03065, LT974_03245; methylmalonyl-CoA mutase, C-terminal domain: LT974_03160.
* 10-Formyltetrahydrofolate => 5,10-Methenyltetrahydrofolate. 5,10-Methenyltetrahydrofolate + H2O <=> 10-Formyltetrahydrofolate + H+ (R01655, EC 3.5.4.9). Catalysed by methylenetetrahydrofolate dehydrogenase (NADP+) / methenyltetrahydrofolate cyclohydrolase: LT974_10110.
* 5,10-Methenyltetrahydrofolate => 5,10-Methylenetetrahydrofolate. 5,10-Methylenetetrahydrofolate + NADP+ <=> 5,10-Methenyltetrahydrofolate + NADPH (R01220, EC 1.5.1.5). Catalysed by methylenetetrahydrofolate dehydrogenase (NADP+) / methenyltetrahydrofolate cyclohydrolase: LT974_10110.
* Acetate => Acetyl-CoA. ATP + Acetate + CoA <=> AMP + Diphosphate + Acetyl-CoA (R00235, EC 6.2.1.1). Catalysed by acetyl-CoA synthetase: LT974_03080, acs (LT974_08970), acs (LT974_08990).
